One subsystem of Lactobacillus sp. N54.MGS-719 (Tjmoutinho/Lactobacillus), a genome-scale metabolic model of Lactobacillus sp.: 3 reactions and 3 genes.
The model file names no subsystems; reactions are grouped by the subsystem or pathway that their identifiers have in BiGG, VMH, KEGG or MetaCyc, so a group may be only a fragment of its pathway.

reaction | equation | compartment | EC | gene rule | PMID
4-hydroxy-5-phenyltetrahydro-1,3-oxazin-2-one:NAD+ oxidoreductase | NAD + 4-Hydroxy-5-phenyltetrahydro-1,3-oxazin-2-one ⇌ NADH + H+ + 5-Phenyl-1,3-oxazinane-2,4-dione | cytosol | 1.1.1.1 | 1637512_._3_._peg_._1686 or 1637512_._3_._peg_._1693 or 1637512_._3_._peg_._1706 | -
alcophosphamide:NAD+ oxidoreductase | NADH + H+ + Aldophosphamide ⇌ NAD + Alcophosphamide | cytosol | 1.1.1.1 | 1637512_._3_._peg_._1686 or 1637512_._3_._peg_._1693 or 1637512_._3_._peg_._1706 | -
2-phenyl-1,3-propanediol monocarbamate:NAD+ oxidoreductase | NAD + 2-Phenyl-1,3-propanediol monocarbamate ⇌ NADH + H+ + 3-Carbamoyl-2-phenylpropionaldehyde | cytosol | 1.1.1.1 | 1637512_._3_._peg_._1686 or 1637512_._3_._peg_._1693 or 1637512_._3_._peg_._1706 | -

Genes: 1637512_._3_._peg_._1686, 1637512_._3_._peg_._1693, 1637512_._3_._peg_._1706

Subsystem: Drug metabolism - cytochrome P450